A KEGG organism pathway
Organism: Pseudomonas asgharzadehiana (Prokaryotes > Bacteria > other Gammaproteobacteria > Pseudomonas)
Genes are placed on KEGG's reference pathway by orthology. The organism may not use every step.

Genes:
- KSS96_14150: Ku protein [K10979]
- ligD (KSS96_14145): DNA ligase D [K01971; EC 6.5.1.1]

The pathway described above: Non-homologous end-joining - Pseudomonas asgharzadehiana
KEGG pathway pasg03450
Class: Genetic Information Processing > Replication and repair
